Organism: Coffea canephora
Source: MapMan bin assignment (PLAZA 5.0)

Genes assigned to this bin (1):
- Cc01_g20720

MapMan bin: DNA damage response > mismatch repair (MMR) > MLH1-PMS1 heterodimer > component PMS1
Identifier: 14.7.2.2
Parent bin: DNA damage response > mismatch repair (MMR) > MLH1-PMS1 heterodimer
